Reactions with no subsystem in Saccharomyces cerevisiae S288C (part 2 of 34)
Subsystem of ecMitoYeast_batch_w_carriers (mitoYeast-GEM), a genome-scale metabolic model of Saccharomyces cerevisiae S288C. It holds 4794 reactions and 1182 genes.

- 8.0109e-07 holo prot P00045 [mitochondrial intermembrane space] + 4.0054e-07 holo_prot_P00401 [mitochondrial membrane] + 4.0054e-07 holo_prot_P00410 [mitochondrial membrane] + 4.0054e-07 holo_prot_P00420 [mitochondrial membrane] + 4.0054e-07 holo_prot_P00425 [mitochondrial membrane] + 4.0054e-07 holo_prot_P00427 [mitochondrial membrane] + 4.0054e-07 holo_prot_P04037 [mitochondrial membrane] + 8.0109e-07 holo_prot_P04039 [mitochondrial membrane] + 4.0054e-07 holo_prot_P07255 [mitochondrial membrane] + 4.0054e-07 holo_prot_P10174 [mitochondrial membrane] + 4.0054e-07 holo_prot_P32799 [mitochondrial membrane] + 4.0054e-07 holo_prot_Q01519 [mitochondrial membrane] + pmet_r_0438 [mitochondrion] -> 0.5 H2O [mitochondrion] + ferricytochrome c [mitochondrial intermembrane space] + 0.75 PMF [mitochondrial intermembrane space] + coupling [mitochondrion]. ferrocytochrome-c:oxygen oxidoreductase (No1), encoded by COX1 [Q0045] and COX2 [Q0250] and COX3 [Q0275] and COX9 [YDL067C] and CYC7 [YEL039C] and COX4 [YGL187C] and COX13 [YGL191W] and COX6 [YHR051W] and COX5B [YIL111W] and COX12 [YLR038C] and COX8 [YLR395C] and COX7 [YMR256C].
- 2 ferricytochrome c [mitochondrial intermembrane space] + holo_prot_Q3E731 [cytoplasm] + 0.109513 holo prot P27882 [mitochondrial intermembrane space] + 0.109513 holo_prot_P36046 [mitochondrial membrane] + 0.109513 holo prot P36078 [mitochondrial intermembrane space] + 0.00497222 holo_prot_P07213 [mitochondrial outer membrane] + 0.00994444 holo_prot_P23644 [mitochondrial outer membrane] + 0.00994444 holo_prot_P33448 [mitochondrial outer membrane] + 0.00497222 holo_prot_P35180 [mitochondrial outer membrane] + 0.00994444 holo_prot_P49334 [mitochondrial outer membrane] + 0.00994444 holo_prot_P53507 [mitochondrial outer membrane] + 0.00994444 holo_prot_P80967 [mitochondrial outer membrane] -> 2 ferrocytochrome c [mitochondrial intermembrane space] + holo prot Q3E731 [mitochondrial intermembrane space]. holo_prot_Q3E731 translocation, encoded by (MIA40 [YKL195W] and ERV1 [YGR029W] and HOT13 [YKL084W] and CYC1 [YJR048W]) or (MIA40 [YKL195W] and ERV1 [YGR029W] and HOT13 [YKL084W] and CYC7 [YEL039C]).
- 0.25 oxygen [mitochondrion] + ferrocytochrome c [mitochondrial intermembrane space] + 1.5 PMF [mitochondrion] -> pmet_r_0438 [mitochondrion]. ferrocytochrome-c:oxygen oxidoreductase (arm), encoded by (COX1 [Q0045] and COX2 [Q0250] and COX3 [Q0275] and COX9 [YDL067C] and CYC7 [YEL039C] and COX4 [YGL187C] and COX13 [YGL191W] and COX6 [YHR051W] and COX5B [YIL111W] and COX12 [YLR038C] and COX8 [YLR395C] and COX7 [YMR256C]) or (COX1 [Q0045] and COX2 [Q0250] and COX3 [Q0275] and COX9 [YDL067C] and CYC7 [YEL039C] and COX4 [YGL187C] and COX13 [YGL191W] and COX6 [YHR051W] and COX12 [YLR038C] and COX8 [YLR395C] and COX7 [YMR256C] and COX5A [YNL052W]) or (COX1 [Q0045] and COX2 [Q0250] and COX3 [Q0275] and COX9 [YDL067C] and COX4 [YGL187C] and COX13 [YGL191W] and COX6 [YHR051W] and COX5B [YIL111W] and CYC1 [YJR048W] and COX12 [YLR038C] and COX8 [YLR395C] and COX7 [YMR256C]) or (COX1 [Q0045] and COX2 [Q0250] and COX3 [Q0275] and COX9 [YDL067C] and COX4 [YGL187C] and COX13 [YGL191W] and COX6 [YHR051W] and CYC1 [YJR048W] and COX12 [YLR038C] and COX8 [YLR395C] and COX7 [YMR256C] and COX5A [YNL052W]) or (COX1 [Q0045] and COX2 [Q0250] and COX3 [Q0275] and COX9 [YDL067C] and COX23 [YHR116W] and COX20 [YDR231C] and COX18 [YGR062C] and COX16 [YJL003W] and COX11 [YPL132W] and COX19 [YLL018C-A]).
- 8.0109e-07 holo prot P00045 [mitochondrial intermembrane space] + 4.0054e-07 holo_prot_P00401 [mitochondrial membrane] + 4.0054e-07 holo_prot_P00410 [mitochondrial membrane] + 4.0054e-07 holo_prot_P00420 [mitochondrial membrane] + 8.0109e-07 holo_prot_P00424 [mitochondrial membrane] + 4.0054e-07 holo_prot_P00427 [mitochondrial membrane] + 4.0054e-07 holo_prot_P04037 [mitochondrial membrane] + 8.0109e-07 holo_prot_P04039 [mitochondrial membrane] + 4.0054e-07 holo_prot_P07255 [mitochondrial membrane] + 4.0054e-07 holo_prot_P10174 [mitochondrial membrane] + 4.0054e-07 holo_prot_P32799 [mitochondrial membrane] + 4.0054e-07 holo_prot_Q01519 [mitochondrial membrane] + pmet_r_0438 [mitochondrion] -> 0.5 H2O [mitochondrion] + ferricytochrome c [mitochondrial intermembrane space] + 0.75 PMF [mitochondrial intermembrane space] + coupling [mitochondrion]. ferrocytochrome-c:oxygen oxidoreductase (No2), encoded by COX1 [Q0045] and COX2 [Q0250] and COX3 [Q0275] and COX9 [YDL067C] and CYC7 [YEL039C] and COX4 [YGL187C] and COX13 [YGL191W] and COX6 [YHR051W] and COX12 [YLR038C] and COX8 [YLR395C] and COX7 [YMR256C] and COX5A [YNL052W].
- (S)-lactate + 2 ferricytochrome c -> pmet_r_0004 in the mitochondrial intermembrane space. r_0004 (arm), encoded by (CYC7 [YEL039C] and CYB2 [YML054C]) or (CYC1 [YJR048W] and CYB2 [YML054C]).
- 7.4671e-07 holo prot P00045 + 7.4671e-07 holo prot P00175 + pmet_r_0004 -> 2 ferrocytochrome c + 2 H+ + pyruvate in the mitochondrial intermembrane space. r_0004 (No1), encoded by CYC7 [YEL039C] and CYB2 [YML054C].
- ferrocytochrome c -> pmet_r_4152_REV in the mitochondrial intermembrane space. r_4152 (reversible) (arm), encoded by CYC3 [YAL039C] or CYT2 [YKL087C] or CYC2 [YOR037W].
- 4.1459e-08 holo prot P06182 + pmet_r_4152_REV -> Apocytochrome c + ferroheme b in the mitochondrial intermembrane space. r_4152 (reversible) (No1), encoded by CYC3 [YAL039C].
- Apocytochrome c + ferroheme b -> pmet_r_4152 in the mitochondrial intermembrane space. r_4152 (arm), encoded by CYC3 [YAL039C] or CYT2 [YKL087C] or CYC2 [YOR037W].
- 4.1459e-08 holo prot P06182 + pmet_r_4152 -> ferrocytochrome c in the mitochondrial intermembrane space. r_4152 (No1), encoded by CYC3 [YAL039C].
- 4.1459e-08 holo_prot_Q00873 [mitochondrial membrane] + pmet_r_4152 [mitochondrial intermembrane space] -> ferrocytochrome c [mitochondrial intermembrane space]. r_4152 (No2), encoded by CYT2 [YKL087C].
- 2.3304e-08 holo_prot_P38909 [mitochondrial membrane] + pmet_r_4152 [mitochondrial intermembrane space] -> ferrocytochrome c [mitochondrial intermembrane space]. r_4152 (No3), encoded by CYC2 [YOR037W].
- ferroheme b [mitochondrial intermembrane space] -> ferroheme b [cytoplasm]. ferroheme b passive transport, no gene assigned.
- ferroheme b [cytoplasm] -> ferroheme b [mitochondrial intermembrane space]. ferroheme b passive transport (reversible), no gene assigned.
- ferroheme b [mitochondrial intermembrane space] -> ferroheme b [mitochondrion]. MNXR102625 (reversible), no gene assigned.
- 5.39007e-07 ferroheme b [mitochondrion] + 4.05564e-09 siroheme [cytoplasm] + 8.58088e-06 heme a [cytoplasm] + 1.67653e-07 [2Fe-2S] iron-sulfur cluster [mitochondrion] + 4.4412e-07 [4Fe-4S] iron-sulfur cluster [mitochondrion] + 4.73506e-08 [3Fe-4S] iron-sulfur cluster [mitochondrion] + 1.93151e-06 [2Fe-2S] iron-sulfur cluster [cytoplasm] + 7.12444e-06 [4Fe-4S] iron-sulfur cluster [cytoplasm] + 1.07645e-07 lipoate (protein bound) [mitochondrion] + 4.76926e-08 biotin (protein bound) [cytoplasm] -> prosthetic groups [cytoplasm]. prosthetic groups pseudoreaction, no gene assigned.
- ferroheme b [mitochondrion] -> ferroheme b [mitochondrial intermembrane space]. MNXR102625, no gene assigned.
- ferroheme b [mitochondrial intermembrane space] + apo_prot_P39676 [cytoplasm] -> holo_prot_P39676 [cytoplasm]. prot_P39676_modification, no gene assigned.
- NADH + 2 oxygen + 2 nitric oxide + 3.3467e-06 holo_prot_P39676 -> H+ + NAD + 2 nitrate in the cytoplasm. nitric oxide, NADPH2:oxygen oxidoreductase (No1), encoded by YHB1 [YGR234W].
- NADPH + 2 oxygen + 2 nitric oxide + 4.1459e-07 holo_prot_P39676 -> H+ + NADP(+) + 2 nitrate in the cytoplasm. Flavohemoprotein (EC 1.14.12.17) (Flavohemoglobin) (Hemoglobin-like protein) (Nitric oxide dioxygenase) (NO oxygenase) (NOD) (No1), encoded by YHB1 [YGR234W].
- NADP(+) [cytoplasm] -> NADP(+) [endoplasmic reticulum]. NADP(+) transport, no gene assigned.
- NADP(+) [endoplasmic reticulum] -> NADP(+) [cytoplasm]. NADP(+) transport (reversible), no gene assigned.
- NADP(+) [cytoplasm] -> NADP(+) [endoplasmic reticulum membrane]. NADP(+) transport, cytoplasm-ER membrane, no gene assigned.
- NADP(+) [endoplasmic reticulum membrane] -> NADP(+) [cytoplasm]. NADP(+) transport, cytoplasm-ER membrane (reversible), no gene assigned.
- NADP(+) [cytoplasm] -> NADP(+) [lipid particle]. NADP(+) transport, cytoplasm-lipid particle, no gene assigned.
- NADP(+) [lipid particle] -> NADP(+) [cytoplasm]. NADP(+) transport, cytoplasm-lipid particle (reversible), no gene assigned.
- CoA + NADP(+) + 3-oxopropanoate -> acetyl-CoA + CO2 + NADPH in the cytoplasm. 3-Oxopropanoate:NADP+ oxidoreductase (decarboxylating, CoA-acetylating) (EC 1.2.1.-, 1.2.1.18), no gene assigned.
- acetyl-CoA [cytoplasm] -> acetyl-CoA [nucleus]. acetyl-CoA transport, no gene assigned.
- acetyl-CoA [nucleus] -> acetyl-CoA [cytoplasm]. acetyl-CoA transport (reversible), no gene assigned.
- acetyl-CoA + spermidine -> CoA + H+ + N(1)-acetylspermidine in the cytoplasm. spermidine acetyltransferase, no gene assigned.
- acetyl-CoA + L-cysteine -> CoA + H+ + N-acetyl-L-cysteine in the cytoplasm. Amino-Acid N-Acetyltransferase (reversible), no gene assigned.
- CoA + H+ + N-acetyl-L-cysteine -> acetyl-CoA + L-cysteine in the cytoplasm. Amino-Acid N-Acetyltransferase, no gene assigned.
- 2-methylbutanol + acetyl-CoA -> pmet_r_0158 in the cytoplasm. alcohol acetyltransferase (2-methylbutanol) (arm), encoded by ATF2 [YGR177C] or ATF1 [YOR377W].
- 7.1408e-08 holo_prot_P53296 + pmet_r_0158 -> 2-methylbutyl acetate + CoA in the cytoplasm. alcohol acetyltransferase (2-methylbutanol) (No1), encoded by ATF2 [YGR177C].
- 2-methylbutyl acetate [cytoplasm] -> 2-methylbutyl acetate [extracellular]. 2-methylbutyl transport, no gene assigned.
- 7.1408e-08 holo_prot_P40353 + pmet_r_0158 -> 2-methylbutyl acetate + CoA in the cytoplasm. alcohol acetyltransferase (2-methylbutanol) (No2), encoded by ATF1 [YOR377W].
- acetyl-CoA + ethanol -> pmet_r_0159 in the cytoplasm. alcohol acetyltransferase (ethanol) (arm), encoded by ATF2 [YGR177C] or ATF1 [YOR377W].
- 7.1408e-08 holo_prot_P53296 + pmet_r_0159 -> CoA + ethyl acetate in the cytoplasm. alcohol acetyltransferase (ethanol) (No1), encoded by ATF2 [YGR177C].
- ethyl acetate [cytoplasm] -> ethyl acetate [extracellular]. acetic ester transport, no gene assigned.
- ethyl acetate + H2O + 0.0011478 holo_prot_P41734 -> acetate + ethanol + H+ in the cytoplasm. ethyl acetate-hydrolyzing esterase (No1), encoded by IAH1 [YOR126C].
- ethanol [cytoplasm] -> ethanol [extracellular]. ethanol transport, no gene assigned.
- ethanol [extracellular] -> ethanol [cytoplasm]. ethanol transport (reversible), no gene assigned.
- ethanol [cytoplasm] -> ethanol [mitochondrion]. ethanol transport, mitochondrial, no gene assigned.
- ethanol [mitochondrion] -> ethanol [cytoplasm]. ethanol transport, mitochondrial (reversible), no gene assigned.
- 7.1408e-08 holo_prot_P40353 + pmet_r_0159 -> CoA + ethyl acetate in the cytoplasm. alcohol acetyltransferase (ethanol) (No2), encoded by ATF1 [YOR377W].
- acetyl-CoA + isoamylol -> pmet_r_0160 in the cytoplasm. alcohol acetyltransferase (isoamyl alcohol) (arm), encoded by ATF2 [YGR177C] or ATF1 [YOR377W].
- 7.1408e-08 holo_prot_P53296 + pmet_r_0160 -> CoA + isoamyl acetate in the cytoplasm. alcohol acetyltransferase (isoamyl alcohol) (No1), encoded by ATF2 [YGR177C].
- isoamyl acetate [cytoplasm] -> isoamyl acetate [extracellular]. isoamyl acetate transport, no gene assigned.
- H2O + isoamyl acetate + 2.8374e-07 holo_prot_P41734 -> acetate + H+ + isoamylol in the cytoplasm. isoamyl acetate-hydrolyzing esterase (No1), encoded by IAH1 [YOR126C].
- isoamylol [cytoplasm] -> isoamylol [extracellular]. isoamyl alcohol transport, no gene assigned.
- isoamylol [extracellular] -> isoamylol [cytoplasm]. isoamyl alcohol transport (reversible), no gene assigned.
- isoamylol [cytoplasm] -> isoamylol [mitochondrion]. isoamyl alcohol transport, no gene assigned.
- isoamylol [mitochondrion] -> isoamylol [cytoplasm]. isoamyl alcohol transport (reversible), no gene assigned.
- 7.1408e-08 holo_prot_P40353 + pmet_r_0160 -> CoA + isoamyl acetate in the cytoplasm. alcohol acetyltransferase (isoamyl alcohol) (No2), encoded by ATF1 [YOR377W].
- acetyl-CoA + isobutanol -> pmet_r_0161 in the cytoplasm. alcohol acetyltransferase (isobutyl alcohol) (arm), encoded by ATF2 [YGR177C] or ATF1 [YOR377W].
- 7.1408e-08 holo_prot_P53296 + pmet_r_0161 -> CoA + isobutyl acetate in the cytoplasm. alcohol acetyltransferase (isobutyl alcohol) (No1), encoded by ATF2 [YGR177C].
- isobutyl acetate [cytoplasm] -> isobutyl acetate [extracellular]. isobutyl acetate transport, no gene assigned.
- H2O + isobutyl acetate + 2.8374e-07 holo_prot_P41734 -> acetate + H+ + isobutanol in the cytoplasm. isobutyl acetate-hydrolyzing esterase (No1), encoded by IAH1 [YOR126C].
- isobutanol [cytoplasm] -> isobutanol [extracellular]. isobutyl alcohol transport, no gene assigned.
- isobutanol [extracellular] -> isobutanol [cytoplasm]. isobutyl alcohol transport (reversible), no gene assigned.
- isobutanol [cytoplasm] -> isobutanol [mitochondrion]. isobutyl alcohol transport, no gene assigned.
- isobutanol [mitochondrion] -> isobutanol [cytoplasm]. isobutyl alcohol transport (reversible), no gene assigned.
- 7.1408e-08 holo_prot_P40353 + pmet_r_0161 -> CoA + isobutyl acetate in the cytoplasm. alcohol acetyltransferase (isobutyl alcohol) (No2), encoded by ATF1 [YOR377W].
- 2-phenylethanol + acetyl-CoA -> pmet_r_0162 in the cytoplasm. alcohol acetyltransferase (phenylethanol alcohol) (arm), encoded by ATF2 [YGR177C] or ATF1 [YOR377W].
- 7.1408e-08 holo_prot_P53296 + pmet_r_0162 -> CoA + phenethyl acetate in the cytoplasm. alcohol acetyltransferase (phenylethanol alcohol) (No1), encoded by ATF2 [YGR177C].
- phenethyl acetate [cytoplasm] -> phenethyl acetate [extracellular]. phenethyl acetate transport, no gene assigned.
- 7.1408e-08 holo_prot_P40353 + pmet_r_0162 -> CoA + phenethyl acetate in the cytoplasm. alcohol acetyltransferase (phenylethanol alcohol) (No2), encoded by ATF1 [YOR377W].
- acetyl-CoA + L-serine -> pmet_r_0992 in the cytoplasm. serine O-acetyltransferase (arm), encoded by (NAT1 [YDL040C] and NAT2 [YGR147C] and ARD1 [YHR013C]) or (NAT1 [YDL040C] and NAT2 [YGR147C]).
- 9.2593e-05 holo_prot_P07347 + 9.2593e-05 holo_prot_P12945 + 9.2593e-05 holo_prot_P37293 + pmet_r_0992 -> CoA + O-acetyl-L-serine in the cytoplasm. serine O-acetyltransferase (No1), encoded by NAT1 [YDL040C] and NAT2 [YGR147C] and ARD1 [YHR013C].
- O-acetyl-L-serine [cytoplasm] -> O-acetyl-L-serine [mitochondrion]. O-acetyl-L-serine transport, no gene assigned.
- O-acetyl-L-serine [mitochondrion] -> O-acetyl-L-serine [cytoplasm]. O-acetyl-L-serine transport (reversible), no gene assigned.
- 0.00017361 holo_prot_P12945 + 0.00017361 holo_prot_P37293 + pmet_r_0992 -> CoA + O-acetyl-L-serine in the cytoplasm. serine O-acetyltransferase (No2), encoded by NAT1 [YDL040C] and NAT2 [YGR147C].
- acetyl-CoA + spermine + 0.00017361 holo_prot_Q12447 -> CoA + H+ + N(1)-acetylspermine in the cytoplasm. diamine transaminase (No1), encoded by PAA1 [YDR071C].
- acetyl-CoA + [protein]-L-lysine + 0.00017361 holo_prot_P39979 -> CoA + H+ + [protein]-N(6)-acetyl-L-lysine in the cytoplasm. D-amino-acid N-acetyltransferase HPA3 (DNT) (EC 2.3.1.36) (EC 2.3.1.48) (Histone and other protein acetyltransferase 3) (No1), encoded by HPA3 [YEL066W].
- CoA + H+ + [protein]-N(6)-acetyl-L-lysine + 0.00017361 holo_prot_P39979 -> acetyl-CoA + [protein]-L-lysine in the cytoplasm. D-amino-acid N-acetyltransferase HPA3 (DNT) (EC 2.3.1.36) (EC 2.3.1.48) (Histone and other protein acetyltransferase 3) (reversible) (No1), encoded by HPA3 [YEL066W].
- L-cysteine [cytoplasm] -> L-cysteine [mitochondrion]. L-cysteine transport, no gene assigned.
- L-cysteine [mitochondrion] -> L-cysteine [cytoplasm]. L-cysteine transport (reversible), no gene assigned.
- H+ [cytoplasm] + L-cysteine [cytoplasm] -> H+ [extracellular] + L-cysteine [extracellular]. L-cystine transport (reversible), encoded by BAP2 [YBR068C] or TAT1 [YBR069C] or AGP1 [YCL025C] or BAP3 [YDR046C] or GNP1 [YDR508C] or GAP1 [YKR039W] or TAT2 [YOL020W].
- H+ [extracellular] + L-cysteine [extracellular] -> H+ [cytoplasm] + L-cysteine [cytoplasm]. L-cystine transport, encoded by BAP2 [YBR068C] or TAT1 [YBR069C] or AGP1 [YCL025C] or BAP3 [YDR046C] or GNP1 [YDR508C] or GAP1 [YKR039W] or TAT2 [YOL020W].
- L-cysteine + L-glycine + 8.3417e-09 holo_prot_P43616 -> H2O + L-cysteinylglycine in the cytoplasm. L-cysteinylglycine dipeptidase (reversible) (No1), encoded by DUG1 [YFR044C].
- H+ [cytoplasm] + L-cysteinylglycine [cytoplasm] -> H+ [mitochondrion] + L-cysteinylglycine [mitochondrion]. L-cysteinylglycine transport, no gene assigned.
- H+ [mitochondrion] + L-cysteinylglycine [mitochondrion] -> H+ [cytoplasm] + L-cysteinylglycine [cytoplasm]. L-cysteinylglycine transport (reversible), no gene assigned.
- H2O + L-cysteinylglycine + 8.3417e-09 holo_prot_P43616 -> L-cysteine + L-glycine in the cytoplasm. L-cysteinylglycine dipeptidase (No1), encoded by DUG1 [YFR044C].
- L-glycine + NAD + Sulfur donor -> 3 H2O + nicotinamide + ADP-5-ethyl-4-methylthiazole-2-carboxylate in the cytoplasm. Thiamine thiazole synthase (Thiazole biosynthetic enzyme), encoded by THI4 [YGR144W].
- nicotinamide [cytoplasm] -> nicotinamide [nucleus]. nicotinamide diffusion, no gene assigned.
- nicotinamide [nucleus] -> nicotinamide [cytoplasm]. nicotinamide diffusion (reversible), no gene assigned.
- 3 H2O + nicotinamide + ADP-5-ethyl-4-methylthiazole-2-carboxylate -> L-glycine + NAD + Sulfur donor in the cytoplasm. Thiamine thiazole synthase (Thiazole biosynthetic enzyme) (reversible), encoded by THI4 [YGR144W].
- H+ [cytoplasm] + L-glycine [cytoplasm] -> H+ [vacuole] + L-glycine [vacuole]. Glycine transport (vacuole), no gene assigned.
- H+ [cytoplasm] + L-glycine [cytoplasm] -> H+ [extracellular] + L-glycine [extracellular]. glycine transport (reversible), encoded by AGP1 [YCL025C] or GAP1 [YKR039W] or TAT2 [YOL020W] or PUT4 [YOR348C] or DIP5 [YPL265W].
- H+ [extracellular] + L-glycine [extracellular] -> H+ [cytoplasm] + L-glycine [cytoplasm]. glycine transport, encoded by AGP1 [YCL025C] or GAP1 [YKR039W] or TAT2 [YOL020W] or PUT4 [YOR348C] or DIP5 [YPL265W].
- L-glycine [cytoplasm] + 3.9179e-06 holo_prot_P32331 [mitochondrial membrane] -> L-glycine [mitochondrion]. glycine transport (No1), encoded by YMC1 [YPR058W].
- ATP + L-glycine + tRNA(Gly) + 0.00038052 holo_prot_P38088 -> AMP + diphosphate + Gly-tRNA(Gly) in the mitochondrion. glycyl-tRNA synthetase (No1), encoded by GRS1 [YBR121C].
- L-glycine [mitochondrion] + 3.9179e-06 holo_prot_P32331 [mitochondrial membrane] -> L-glycine [cytoplasm]. glycine transport (reversible) (No1), encoded by YMC1 [YPR058W].
- L-glycine + S-Substituted L-cysteine + 8.3417e-09 holo_prot_P43616 -> H2O + R-S-Cysteinylglycine in the cytoplasm. Cys-Gly metallodipeptidase DUG1 (EC 3.4.13.-) (Deficient in utilization of glutathione protein 1) (GSH degradosomal complex subunit DUG1) (reversible) (No1), encoded by DUG1 [YFR044C].
- H2O + R-S-Cysteinylglycine + 8.3417e-09 holo_prot_P43616 -> L-glycine + S-Substituted L-cysteine in the cytoplasm. Cys-Gly metallodipeptidase DUG1 (EC 3.4.13.-) (Deficient in utilization of glutathione protein 1) (GSH degradosomal complex subunit DUG1) (No1), encoded by DUG1 [YFR044C].
- nicotinamide + S-adenosyl-L-methionine + 3.9683e-05 holo_prot_Q05874 -> 1-methylnicotinamide + S-adenosyl-L-homocysteine in the cytoplasm. nicotinamide N-methyltransferase (No1), encoded by NNT1 [YLR285W].
- S-adenosyl-L-homocysteine [cytoplasm] -> S-adenosyl-L-homocysteine [endoplasmic reticulum membrane]. S-adenosyl-L-homocysteine transport, cytoplasm-ER membrane, no gene assigned.
- S-adenosyl-L-homocysteine [endoplasmic reticulum membrane] -> S-adenosyl-L-homocysteine [cytoplasm]. S-adenosyl-L-homocysteine transport, cytoplasm-ER membrane (reversible), no gene assigned.
- H+ + S-adenosyl-L-homocysteine + [cytochrome c]-N6-methyl-L-lysine + 1.4686 holo_prot_P38818 -> S-adenosyl-L-methionine + [cytochrome c]-L-lysine in the cytoplasm. Cytochrome c lysine N-methyltransferase 1 (EC 2.1.1.59) (reversible) (No1), encoded by CTM1 [YHR109W].
- oxygen + S-adenosyl-L-methionine + zymosterol -> ergosta-5,7,22,24(28)-tetraen-3beta-ol + H+ + 2 H2O + S-adenosyl-L-homocysteine in the cytoplasm. cholestenol delta-isomerase, lumped reaction, no gene assigned.
- ergosta-5,7,22,24(28)-tetraen-3beta-ol [cytoplasm] -> ergosta-5,7,22,24(28)-tetraen-3beta-ol [endoplasmic reticulum]. ergosta-5,6,22,24,(28)-tetraen-3beta-ol transport, no gene assigned.
- ergosta-5,7,22,24(28)-tetraen-3beta-ol [endoplasmic reticulum] -> ergosta-5,7,22,24(28)-tetraen-3beta-ol [cytoplasm]. ergosta-5,6,22,24,(28)-tetraen-3beta-ol transport (reversible), no gene assigned.
- ergosta-5,7,22,24(28)-tetraen-3beta-ol [cytoplasm] -> ergosta-5,7,22,24(28)-tetraen-3beta-ol [extracellular]. ergosta-5,7,22,24(28)-tetraen-3beta-ol transport (reversible), no gene assigned.
- ergosta-5,7,22,24(28)-tetraen-3beta-ol [extracellular] -> ergosta-5,7,22,24(28)-tetraen-3beta-ol [cytoplasm]. ergosta-5,7,22,24(28)-tetraen-3beta-ol transport, no gene assigned.
- S-adenosyl-L-homocysteine + Protein C-terminal S-farnesyl-L-cysteine methyl ester + 0.0006132 holo_prot_P32584 -> S-adenosyl-L-methionine + Protein C-terminal S-farnesyl-L-cysteine in the cytoplasm. S-Adenosyl-L-methionine:protein-C-terminal-S-farnesyl-L-cysteine O-methyltransferase (reversible) (No1), encoded by STE14 [YDR410C].
- S-adenosyl-L-methionine [cytoplasm] -> S-adenosyl-L-methionine [endoplasmic reticulum membrane]. S-adenosyl-L-methionine transport, cytoplasm-ER membrane, no gene assigned.
- S-adenosyl-L-methionine [endoplasmic reticulum membrane] -> S-adenosyl-L-methionine [cytoplasm]. S-adenosyl-L-methionine transport, cytoplasm-ER membrane (reversible), no gene assigned.
- S-adenosyl-L-methionine [cytoplasm] -> S-adenosyl-L-methionine [nucleus]. S-adenosyl-L-methionine transport, no gene assigned.
- S-adenosyl-L-methionine [nucleus] -> S-adenosyl-L-methionine [cytoplasm]. S-adenosyl-L-methionine transport (reversible), no gene assigned.
- (2R,3S)-3-isopropylmalate + S-adenosyl-L-methionine + 3.9683e-05 holo_prot_P32643 -> 3-hydroxy-2-isopropyl-4-methoxy-4-oxobutanoate + S-adenosyl-L-homocysteine in the cytoplasm. 3-isopropylmalate 3-methyltransferase (No1), encoded by TMT1 [YER175C].
- H+ + S-adenosyl-L-homocysteine + anserine + 0.0035613 holo_prot_P53934 -> S-adenosyl-L-methionine + carnosine in the cytoplasm. S-adenosyl-L-methionine:carnosine N-methyltransferase (reversible) (No1), encoded by YNL092W.
- 2-(3-amino-3-carboxypropyl)-L-histidine + S-adenosyl-L-methionine + 3.9683e-05 holo_prot_P32469 -> 2-[3-carboxy-3-(methylammonio)propyl]-L-histidine + H+ + S-adenosyl-L-homocysteine in the cytoplasm. diphthine synthase (No1), encoded by DPH5 [YLR172C].
- L-histidine + S-adenosyl-L-methionine + 3.9683e-05 holo_prot_P38074 -> H+ + N(pros)-methyl-L-histidine + S-adenosyl-L-homocysteine in the cytoplasm. hnRNP arginine N-methyltransferase (No1), encoded by HMT1 [YBR034C].
- S-adenosyl-L-methionine + trans-aconitate + 3.9683e-05 holo_prot_P32643 -> (2E)-3-(methoxycarbonyl)pent-2-enedioic acid + S-adenosyl-L-homocysteine in the cytoplasm. trans-aconitate 3-methyltransferase (No1), encoded by TMT1 [YER175C].
- S-adenosyl-L-methionine [cytoplasm] + 0.9 PMF [mitochondrial intermembrane space] + 3.9179e-06 holo_prot_P38921 [mitochondrial membrane] -> S-adenosyl-L-methionine [mitochondrion] + 0.9 PMF [mitochondrion]. S-adenosyl-L-methionine transport (No1), encoded by PET8 [YNL003C].
- 5 H+ + octanoyl-ACP + 2 S-adenosyl-L-methionine + 2 oxidized ferredoxin + [4Fe-4S] iron-sulfur cluster + apo_prot_P12695 + 0.00138889 holo_prot_P32875 + 0.00138889 holo_prot_Q06005 -> 2 L-methionine + ACP1 + 4 iron(3+) + 2 hydrogen sulfide + 2 5'-Deoxyadenosine + 2 reduced ferredoxin + holo_prot_P12695 in the mitochondrion. prot P12695 modification, encoded by LIP2 [YLR239C] and LIP5 [YOR196C].
- hydrogen sulfide [mitochondrion] + 0.9 PMF [mitochondrial intermembrane space] -> hydrogen sulfide [cytoplasm] + 0.9 PMF [mitochondrion]. hydrogen sulfide transport (reversible), no gene assigned.
- hydrogen sulfide + 2 oxygen -> H+ + sulphate in the cytoplasm. Hydrogen sulfide oxidation, no gene assigned.
- sulphate [cytoplasm] -> sulphate [endoplasmic reticulum]. Putative sulfate transporter YPR003C, encoded by YPR003C.
- sulphate [endoplasmic reticulum] -> sulphate [cytoplasm]. Putative sulfate transporter YPR003C (reversible), encoded by YPR003C.
- 3.04e-05 iron(2+) + 0.00363 potassium + 0.00397 sodium + 0.02 sulphate + 0.00129 chloride + 0.00273 Mn(2+) + 0.000748 Zn(2+) + 0.000217 Ca(2+) + 0.00124254 Mg(2+) + 0.000659 Cu2(+) -> ion in the cytoplasm. ion pseudoreaction, no gene assigned.
- hydrogen sulfide [cytoplasm] + 0.9 PMF [mitochondrion] -> hydrogen sulfide [mitochondrion] + 0.9 PMF [mitochondrial intermembrane space]. hydrogen sulfide transport, no gene assigned.
- pyruvate + hydrogen sulfide + TRX3 disulphide + 5.144e-06 holo_prot_Q08686 -> mercaptopyruvate + TRX3 in the mitochondrion. 3-mercaptopyruvate:sulfide sulfurtransferase (reversible) (No1), encoded by TUM1 [YOR251C].
- mercaptopyruvate + TRX3 + 5.144e-06 holo_prot_Q08686 -> pyruvate + hydrogen sulfide + TRX3 disulphide in the mitochondrion. 3-mercaptopyruvate:sulfide sulfurtransferase (No1), encoded by TUM1 [YOR251C].
- L-glutamate + mercaptopyruvate + 4.1459e-07 holo_prot_Q01802 -> 2-oxoglutarate + L-cysteine in the mitochondrion. L-cysteine:2-oxoglutarate aminotransferase (reversible) (No1), encoded by AAT1 [YKL106W].
- 2-oxoadipic acid [cytoplasm] + 2-oxoglutarate [mitochondrion] -> pmet_r_1099_REV [cytoplasm]. 2-oxoadipate and 2-oxoglutarate transport (reversible) (arm), encoded by ODC2 [YOR222W] or ODC1 [YPL134C].
- 3.9179e-06 holo_prot_Q99297 [mitochondrial membrane] + pmet_r_1099_REV [cytoplasm] -> 2-oxoadipic acid [mitochondrion] + 2-oxoglutarate [cytoplasm]. 2-oxoadipate and 2-oxoglutarate transport (reversible) (No1), encoded by ODC2 [YOR222W].
- 2-oxoadipic acid [mitochondrion] + 2-oxoglutarate [cytoplasm] -> pmet_r_1099 [mitochondrion]. 2-oxoadipate and 2-oxoglutarate transport (arm), encoded by ODC2 [YOR222W] or ODC1 [YPL134C].
- 3.9179e-06 holo_prot_Q99297 [mitochondrial membrane] + pmet_r_1099 [mitochondrion] -> 2-oxoadipic acid [cytoplasm] + 2-oxoglutarate [mitochondrion]. 2-oxoadipate and 2-oxoglutarate transport (No1), encoded by ODC2 [YOR222W].
- 3.9179e-06 holo_prot_Q03028 [mitochondrial membrane] + pmet_r_1099 [mitochondrion] -> 2-oxoadipic acid [cytoplasm] + 2-oxoglutarate [mitochondrion]. 2-oxoadipate and 2-oxoglutarate transport (No2), encoded by ODC1 [YPL134C].
- 2-oxoglutarate + beta-alanine -> L-glutamate + 3-oxopropanoate in the cytoplasm. beta-alanine:2-oxoglutarate aminotransferase (EC 2.6.1.19, 2.6.1.55), no gene assigned.
- L-glutamate [cytoplasm] -> L-glutamate [nucleus]. L-glutamate transport, no gene assigned.
- L-glutamate [nucleus] -> L-glutamate [cytoplasm]. L-glutamate transport (reversible), no gene assigned.
- 2-oxobutanoate + L-glutamate -> 2-oxoglutarate + 2-aminobutanoate in the cytoplasm. 2-aminobutanoate:2-oxoglutarate aminotransferase (EC 2.6.1.42), no gene assigned.
- 2-oxoglutarate [cytoplasm] -> 2-oxoglutarate [extracellular]. 2-oxoglutarate transport (reversible), no gene assigned.
- 2-oxoglutarate [extracellular] -> 2-oxoglutarate [cytoplasm]. 2-oxoglutarate transport, no gene assigned.
- 2-oxoglutarate + 2-aminobutanoate -> 2-oxobutanoate + L-glutamate in the cytoplasm. 2-aminobutanoate:2-oxoglutarate aminotransferase (reversible) (EC 2.6.1.42), no gene assigned.
- 2-oxobutanoate [cytoplasm] + H+ [mitochondrial intermembrane space] + 0.1 PMF [mitochondrial intermembrane space] -> 2-oxobutanoate [mitochondrion] + H+ [mitochondrion] + 0.1 PMF [mitochondrion]. 2-oxobutanoate transport, no gene assigned.
- indole-3-acetate [cytoplasm] + 0.9 PMF [mitochondrion] -> indole-3-acetate [mitochondrion] + 0.9 PMF [mitochondrial intermembrane space]. indole-3-acetate transport, no gene assigned.
- indole-3-acetate [mitochondrion] + 0.9 PMF [mitochondrial intermembrane space] -> indole-3-acetate [cytoplasm] + 0.9 PMF [mitochondrion]. indole-3-acetate transport (reversible), no gene assigned.
- ammonium + indole-3-acetate + 3.8495e-08 holo_prot_P22580 -> H2O + (Indol-3-yl)acetamide in the cytoplasm. Indole-3-acetamide amidohydrolase (reversible) (No1), encoded by AMD2 [YDR242W].
- H2O + (Indol-3-yl)acetamide + 3.8495e-08 holo_prot_P22580 -> ammonium + indole-3-acetate in the cytoplasm. Indole-3-acetamide amidohydrolase (No1), encoded by AMD2 [YDR242W].
- protoporphyrinogen [cytoplasm] + 1.8 PMF [mitochondrion] -> protoporphyrinogen [mitochondrion] + 1.8 PMF [mitochondrial intermembrane space]. protoporphyrinogen IX transport, no gene assigned.
- protoporphyrinogen [mitochondrion] + 1.8 PMF [mitochondrial intermembrane space] -> protoporphyrinogen [cytoplasm] + 1.8 PMF [mitochondrion]. protoporphyrinogen IX transport (reversible), no gene assigned.
- dethiobiotin [cytoplasm] + 0.9 PMF [mitochondrion] -> dethiobiotin [mitochondrion] + 0.9 PMF [mitochondrial intermembrane space]. dethiobiotin transport, no gene assigned.
- dethiobiotin [mitochondrion] + 0.9 PMF [mitochondrial intermembrane space] -> dethiobiotin [cytoplasm] + 0.9 PMF [mitochondrion]. dethiobiotin transport (reversible), no gene assigned.
- biotin [mitochondrion] + 0.9 PMF [mitochondrial intermembrane space] <-> biotin [cytoplasm] + 0.9 PMF [mitochondrion]. biotin transport, no gene assigned.
- biotin [cytoplasm] + H+ [cytoplasm] -> biotin [extracellular] + H+ [extracellular]. biotin uptake (reversible), encoded by VHT1 [YGR065C].
- biotin [extracellular] + H+ [extracellular] -> biotin [cytoplasm] + H+ [cytoplasm]. biotin uptake, encoded by VHT1 [YGR065C].
- ATP + biotin + 0.00462492 holo_prot_P48445 + apo_prot_P11154 -> AMP + diphosphate + H+ + holo_prot_P11154 in the cytoplasm. prot_P11154_modification, encoded by BPL1 [YDL141W].
- ATP + biotin + 0.00462492 holo_prot_P48445 + apo_prot_P32327 -> AMP + diphosphate + H+ + holo_prot_P32327 in the cytoplasm. prot_P32327_modification, encoded by BPL1 [YDL141W].
- ATP + biotin + 0.00462492 holo_prot_P48445 + apo_prot_P32528 -> AMP + diphosphate + H+ + holo_prot_P32528 in the cytoplasm. prot_P32528_modification, encoded by BPL1 [YDL141W].
- ATP + biotin + 0.00462492 holo_prot_P48445 + apo_prot_Q00955 -> AMP + diphosphate + H+ + holo_prot_Q00955 in the cytoplasm. prot_Q00955_modification, encoded by BPL1 [YDL141W].
- ATP + biotin + 6.1728e-10 holo_prot_P48445 -> AMP + diphosphate + H+ + biotin (protein bound) in the cytoplasm. biotin ligase (No1), encoded by BPL1 [YDL141W].
- 2-hydroxyglutarate [cytoplasm] + 1.8 PMF [mitochondrion] -> 2-hydroxyglutarate [mitochondrion] + 1.8 PMF [mitochondrial intermembrane space]. 2-hydroxyglutarate transport, no gene assigned.
- 2-hydroxyglutarate [mitochondrion] + 1.8 PMF [mitochondrial intermembrane space] -> 2-hydroxyglutarate [cytoplasm] + 1.8 PMF [mitochondrion]. 2-hydroxyglutarate transport (reversible), no gene assigned.
- NAD + 2-hydroxyglutarate -> 2-oxoglutarate + H+ + NADH in the cytoplasm. phosphoglycerate dehydrogenase (EC 1.1.1.95), no gene assigned.
- 2-oxoglutarate + H+ + NADH -> NAD + 2-hydroxyglutarate in the cytoplasm. phosphoglycerate dehydrogenase (reversible) (EC 1.1.1.95), no gene assigned.
- 2-hydroxyglutarate -> glyoxylate + 3 H+ + propionyl-CoA in the cytoplasm. seed:rxn00681, no gene assigned.
- glyoxylate [cytoplasm] -> glyoxylate [extracellular]. glyoxylate transport, encoded by AQR1 [YNL065W].
- glyoxylate [extracellular] -> glyoxylate [cytoplasm]. glyoxylate transport (reversible), encoded by AQR1 [YNL065W].
- glyoxylate [cytoplasm] -> glyoxylate [peroxisome]. glyoxylate transport, no gene assigned.
- glyoxylate [peroxisome] -> glyoxylate [cytoplasm]. glyoxylate transport (reversible), no gene assigned.
- glyoxylate + H2O + propionyl-CoA -> CoA + H+ + (2R,3S)-3-methylmalate in the cytoplasm. malate/beta-methylmalate synthase (EC 2.3.3.-), no gene assigned.
- NAD + (2R,3S)-3-methylmalate -> 2-oxobutanoate + CO2 + NADH in the cytoplasm. (2R,3S)-3-methylmalate:NAD+ oxidoreductase (EC 1.1.1.-, 1.1.1.85), no gene assigned.
- 2-oxobutanoate + ammonium + H+ + succinate -> pmet_r_4274_REV in the cytoplasm. O-Succinyl-L-homoserine succinate-lyase (deaminating; 2-oxobutanoate-forming) (reversible) (arm), encoded by HSU1 [YLL058W] or YML082W.
- 2.2957e-06 holo_prot_Q12198 + pmet_r_4274_REV -> H2O + O-succinyl-L-homoserine in the cytoplasm. O-Succinyl-L-homoserine succinate-lyase (deaminating; 2-oxobutanoate-forming) (reversible) (No1), encoded by HSU1 [YLL058W].
- H2O + O-succinyl-L-homoserine -> pmet_r_4274 in the cytoplasm. O-Succinyl-L-homoserine succinate-lyase (deaminating; 2-oxobutanoate-forming) (arm), encoded by HSU1 [YLL058W] or YML082W.
- 2.2957e-06 holo_prot_Q12198 + pmet_r_4274 -> 2-oxobutanoate + ammonium + H+ + succinate in the cytoplasm. O-Succinyl-L-homoserine succinate-lyase (deaminating; 2-oxobutanoate-forming) (No1), encoded by HSU1 [YLL058W].
- succinate [cytoplasm] -> succinate [extracellular]. succinate transport (reversible), no gene assigned.
- succinate [extracellular] -> succinate [cytoplasm]. succinate transport, no gene assigned.
- phosphate [mitochondrion] + succinate [cytoplasm] + 0.00016839 holo_prot_Q06143 [mitochondrial membrane] -> phosphate [cytoplasm] + succinate [mitochondrion]. succinate transport (No1), encoded by DIC1 [YLR348C].
- fumarate [mitochondrion] + succinate [cytoplasm] + 3.9179e-06 holo_prot_P33303 [mitochondrial membrane] -> fumarate [cytoplasm] + succinate [mitochondrion]. succinate-fumarate transport (No1), encoded by SFC1 [YJR095W].
- fumarate [cytoplasm] -> fumarate [extracellular]. formate transport (reversible), no gene assigned.
- fumarate [extracellular] -> fumarate [cytoplasm]. formate transport, no gene assigned.
- FADH2 + fumarate + 1.8038e-05 holo_prot_P32614 -> FAD + succinate in the cytoplasm. soluble fumarate reductase (No1), encoded by FRD1 [YEL047C].
- FAD + succinate + 1.8038e-05 holo_prot_P32614 -> FADH2 + fumarate in the cytoplasm. soluble fumarate reductase (reversible) (No1), encoded by FRD1 [YEL047C].
- FMNH2 + fumarate + 1.8038e-05 holo_prot_P32614 -> FMN + succinate in the cytoplasm. fumarate reductase (FMN) (No1), encoded by FRD1 [YEL047C].
- FMN + H+ + NADH + 1.4775e-05 holo_prot_Q07923 -> FMNH2 + NAD in the cytoplasm. FMN reductase (No1), encoded by LOT6 [YLR011W].
- FMNH2 + oxygen + 2-hydroxyethane-1-sulfonate -> FMN + glycolaldehyde + H+ + H2O + sulphite in the cytoplasm. FMNH2-dependent alkanesulfonate monooxygenase (EC 1.14.14.5), no gene assigned.
- FMN + H+ + NADPH + 4.0026e-07 holo_prot_Q07923 -> FMNH2 + NADP(+) in the cytoplasm. FMN reductase (No1), encoded by LOT6 [YLR011W].
- FMNH2 + oxygen + Ethylnitronate + 4.8733e-06 holo_prot_P47177 -> acetaldehyde + FMN + 2 H+ + H2O + Nitrite in the cytoplasm. ethylnitronate:oxygen 2-oxidoreductase (nitrite-forming) (No1), encoded by YJR149W.
- acetaldehyde [cytoplasm] -> acetaldehyde [mitochondrion]. acetaldehyde transport (reversible), no gene assigned.
- acetaldehyde [mitochondrion] -> acetaldehyde [cytoplasm]. acetaldehyde transport, no gene assigned.
- acetaldehyde [cytoplasm] -> acetaldehyde [extracellular]. acetaldehyde transport (reversible), no gene assigned.
- acetaldehyde [extracellular] -> acetaldehyde [cytoplasm]. acetaldehyde transport, no gene assigned.
- acetaldehyde + FMN + 2 H+ + H2O + Nitrite + 4.3403e-08 holo_prot_P47177 -> FMNH2 + oxygen + Ethylnitronate in the cytoplasm. ethylnitronate:oxygen 2-oxidoreductase (nitrite-forming) (reversible) (No1), encoded by YJR149W.
- FMN + H2O + 2.9899e-07 holo_prot_P52290 -> phosphate + riboflavin in the cytoplasm. riboflavin-5-phosphate phosphohydrolase (No1), encoded by DIA3 [YDL024C].
- riboflavin [cytoplasm] -> riboflavin [mitochondrion]. riboflavin transport, no gene assigned.
- 0.00019 CoA [cytoplasm] + 1e-05 FAD [cytoplasm] + 0.00265 NAD [cytoplasm] + 0.00015 NADH [cytoplasm] + 0.00057 NADP(+) [cytoplasm] + 0.0027 NADPH [cytoplasm] + 0.00099 riboflavin [cytoplasm] + 1.2e-06 TDP [cytoplasm] + 6.34e-05 THF [cytoplasm] + 0.000404922 ubiquinol-6 [mitochondrion] -> cofactor [cytoplasm]. cofactor pseudoreaction, no gene assigned.
- phosphate + riboflavin + 2.9899e-07 holo_prot_P52290 -> FMN + H2O in the cytoplasm. riboflavin-5-phosphate phosphohydrolase (reversible) (No1), encoded by DIA3 [YDL024C].
- FMN + succinate + 1.8038e-05 holo_prot_P32614 -> FMNH2 + fumarate in the cytoplasm. fumarate reductase (FMN) (reversible) (No1), encoded by FRD1 [YEL047C].
- NADP(+) + (R)-2,3-dihydroxy-3-methylbutanoate -> H+ + NADPH + 3-hydroxy-3-methyl-2-oxobutanoate in the cytoplasm. (R)-2,3-Dihydroxy-3-methylbutanoate:NADP+ oxidoreductase (isomerizing) (EC 1.1.1.86), no gene assigned.
- H+ + NADPH + 3-hydroxy-3-methyl-2-oxobutanoate -> NADP(+) + (R)-2,3-dihydroxy-3-methylbutanoate in the cytoplasm. (R)-2,3-Dihydroxy-3-methylbutanoate:NADP+ oxidoreductase (isomerizing) (reversible) (EC 1.1.1.86), no gene assigned.
- NADP(+) + (R)-2,3-dihydroxy-3-methylbutanoate -> H+ + NADPH + (2S)-2-acetolactate in the cytoplasm. (R)-2,3-dihydroxy-3-methylbutanoate:NADP+ oxidoreductase (isomerizing) (EC 1.1.1.383, 1.1.1.86), no gene assigned.